Organism: Robiginitalea myxolifaciens. Proteins placed by automatic annotation (unreviewed entries).

Sub-pathway: 7,8-diaminononanoate from 8-amino-7-oxononanoate (SAM route)
Step 1 of 1: adenosylmethionine--8-amino-7-oxononanoate transaminase (EC 2.6.1.62). Genes: bioA (SAMN04490243_1349, A0A1I6G7H4)
  (8S)-8-amino-7-oxononanoate + S-adenosyl-L-methionine = S-adenosyl-4-methylsulfanyl-2-oxobutanoate + (7R,8S)-7,8-diammoniononanoate [RHEA:16861]

Sub-pathway: biotin from 7,8-diaminononanoate
Step 1 of 2: dethiobiotin synthase (EC 6.3.3.3). Genes: bioD (SAMN04490243_1347, A0A1I6G7B5)
  (7R,8S)-7,8-diammoniononanoate + CO2 + ATP = (4R,5S)-dethiobiotin + ADP + phosphate + 3 H(+) [RHEA:15805]
Step 2 of 2: biotin synthase (EC 2.8.1.6). Genes: bioB (SAMN04490243_1352, A0A1I6G7F3)
  (4R,5S)-dethiobiotin + (sulfur carrier)-SH + 2 reduced [2Fe-2S]-[ferredoxin] + 2 S-adenosyl-L-methionine = (sulfur carrier)-H + biotin + 2 5'-deoxyadenosine + 2 L-methionine + 2 oxidized [2Fe-2S]-[ferredoxin] [RHEA:22060]

Pathway: biotin biosynthesis (cofactor biosynthesis) in Robiginitalea myxolifaciens.
